EMBL GEMs Halomonas desiderata SP1: Phenylalanine metabolism
Organism: Halomonas desiderata SP1
3 reactions and 6 genes.
The model file names no subsystems; reactions are grouped by the subsystem or pathway that their identifiers have in BiGG, VMH, KEGG or MetaCyc, so a group may be only a fragment of its pathway.

- H2 + O2 + Phenylacetyl-CoA -> 1,2-Dihydroxy-1,2-dihydrophenylacetyl-CoA in the cytosol. Phenylacetyl-CoA oxygenase/reductase, encoded by WP_010626090.1 and WP_026037825.1 and WP_083861752.1 and WP_086509215.1 and WP_086509217.1.
- H+ + L-Phenylalanine -> CO2 + Phenethylamine in the cytosol. L-Phenylalanine carboxy-lyase (EC 4.1.1.53), encoded by WP_086510138.1.
- H2O + O2 + Phenethylamine -> Hydrogen peroxide + Ammonium + Phenylacetaldehyde in the cytosol. Phenethylamine oxidase (EC 1.4.3.6), no gene assigned.

Genes: WP_010626090.1, WP_026037825.1, WP_083861752.1, WP_086509215.1, WP_086509217.1, WP_086510138.1